L-threonine degradation via oxydo-reductase pathway in Paraburkholderia caballeronis

Class: Amino-acid degradation. Proteins placed by automatic annotation (unreviewed entries).

Sub-pathway: glycine from L-threonine
Step 1 of 2: L-threonine 3-dehydrogenase (EC 1.1.1.103). Genes: tdh (SAMN05192542_12755, A0A1H7VUN7)
  L-threonine + NAD(+) = (2S)-2-amino-3-oxobutanoate + NADH + H(+) [RHEA:13161]
Step 2 of 2: glycine C-acetyltransferase (EC 2.3.1.29). Genes: kbl (SAMN05192542_12754, A0A1H7VUG9)
  glycine + acetyl-CoA = (2S)-2-amino-3-oxobutanoate + CoA [RHEA:20736]
